A KEGG organism pathway
Organism: Setaria viridis (green foxtail) (Eukaryotes > Plants > Monocots > Grass family)
Genes are placed on KEGG's reference pathway by orthology. The organism may not use every step.
Only part of this genome's gene assignments is listed here.

[Genes]
  117848655: stromal 70 kDa heat shock-related protein, chloroplastic [K03283]
  117848821: stromal 70 kDa heat shock-related protein, chloroplastic [K03283]
  117866591: heat shock cognate 70 kDa protein 2 [K03283]
  140221274: peptidyl-prolyl isomerase H (cyclophilin H) [K09567; EC 5.2.1.8]
  117839003: pre-mRNA-processing factor 19 [K10599; EC 2.3.2.27]
  117845839: small nuclear ribonucleoprotein-associated protein B-like [K11086]
  117838181: small nuclear ribonucleoprotein SmD3b-like [K11088]
  117850326: small nuclear ribonucleoprotein SmD3b-like [K11088]
  117865418: U1 small nuclear ribonucleoprotein A [K11091]
  117838108: U2 small nuclear ribonucleoprotein A' [K11092]
  117840953: U2 small nuclear ribonucleoprotein B'' [K11094]
  117861377: U1 small nuclear ribonucleoprotein C [K11095]
  117857551: uncharacterized protein [K11096]
  117859672: small nuclear ribonucleoprotein E-like [K11097]
  117836352: probable small nuclear ribonucleoprotein F [K11098]
  117857738: probable small nuclear ribonucleoprotein F isoform X1 [K11098]
  117838339: probable small nuclear ribonucleoprotein G [K11099]
  117842668: probable small nuclear ribonucleoprotein G [K11099]
  117864152: U4/U6.U5 tri-snRNP-associated protein 1 [K11984]
  117859918: sm-like protein LSM2 [K12621]
  117848485: sm-like protein LSM3B [K12622]
  117858564: sm-like protein LSM3B [K12622]
  117856079: probable U6 snRNA-associated Sm-like protein LSm4 [K12623]
  117848803: sm-like protein LSM5 [K12624]
  117852076: U6 snRNA-associated Sm-like protein LSm6 [K12625]
  117862503: U6 snRNA-associated Sm-like protein LSm6 [K12625]
  117863783: sm-like protein LSM7 [K12626]
  117847061: sm-like protein LSM8 [K12627]
  117840051: U4/U6 small nuclear ribonucleoprotein PRP4 [K12662]
  117859596: peptidyl-prolyl cis-trans isomerase-like 1 [K12733; EC 5.2.1.8]
  117838185: glycine-rich RNA-binding protein 3, mitochondrial-like [K12741]
  117845042: glycine-rich RNA-binding protein GRP2A-like [K12741]
  117846593: glycine-rich RNA-binding protein 3, mitochondrial-like [K12741]
  117847376: glycine-rich RNA-binding protein 4, mitochondrial-like [K12741]
  117852764: heterogeneous nuclear ribonucleoprotein A3 homolog 1-like [K12741]
  117855449: UBP1-associated protein 2C [K12741]
  117855633: UBP1-associated protein 2A-like [K12741]
  117857357: UBP1-associated protein 2A-like [K12741]
  117859991: heterogeneous nuclear ribonucleoprotein 1 [K12741]
  117860769: heterogeneous nuclear ribonucleoprotein A1, A2/B1 homolog [K12741]
  117865948: UBP1-associated protein 2B-like [K12741]
  117861639: ATP-dependent RNA helicase DDX46/PRP5 [K12811; EC 5.6.2.7]
  117848961: DEAD-box ATP-dependent RNA helicase 15-like [K12812; EC 5.6.2.7]
  117855077: DEAD-box ATP-dependent RNA helicase 15 [K12812; EC 5.6.2.7]
  117843377: pre-mRNA-splicing factor ATP-dependent RNA helicase DHX38/PRP16 [K12815; EC 5.6.2.6]
  117838950: pre-mRNA-processing factor 17 [K12816]
  117837238: pre-mRNA-splicing factor ATP-dependent RNA helicase DHX15/PRP43 [K12820; EC 5.6.2.6]
  117843533: pre-mRNA-processing factor 40 [K12821]
  117860307: RNA-binding protein 25 [K12822]
  117834036: DEAD-box ATP-dependent RNA helicase 40 isoform X2 [K12823; EC 5.6.2.7]
  117856814: DEAD-box ATP-dependent RNA helicase 20 [K12823; EC 5.6.2.7]
  117838324: transcription elongation regulator 1 [K12824]
  117857109: splicing factor 3A subunit 1 [K12825]
  117838702: splicing factor 3A subunit 2 [K12826]
  117859226: splicing factor 3A subunit 3 [K12827]
  140222041: splicing factor 3B subunit 1 [K12828]
  117840827: spliceosome-associated protein 130 A [K12830]
  117843542: uncharacterized protein isoform X1 [K12830]
  117838243: pre-mRNA branch site protein p14 [K12833]
  117838804: ATP-dependent RNA helicase DDX42 [K12835; EC 5.6.2.7]
  117862204: survival of motor neuron-related-splicing factor 30 [K12839]
  117852057: splicing factor 45 [K12840]
  117848509: U2-associated protein SR140 [K12842]
  117843774: U4/U6 small nuclear ribonucleoprotein PRP3 [K12843]
  117862875: U4/U6 small nuclear ribonucleoprotein Prp31 homolog [K12844]
  117838153: U4/U6 small nuclear ribonucleoprotein SNU13 [K12845]
  117850378: U4/U6.U5 tri-snRNP-associated protein 3 [K12846]
  117851526: U4/U6.U5 tri-snRNP-associated protein 2 [K12847]
  117847741: U4/U6.U5 tri-snRNP component SNU23 [K12848]
  117849211: pre-mRNA-splicing factor 38A [K12849]
  117852705: pre-mRNA splicing factor SR-like 1 [K12850]
  117852951: 116 kDa U5 small nuclear ribonucleoprotein component [K12852]
  117849480: pre-mRNA-splicing helicase BRR2 [K12854; EC 5.6.2.6]
  117837456: pre-mRNA-processing factor 6 [K12855]
  117852234: pre-mRNA-processing factor 8 [K12856]
  117853077: Prp8 binding protein [K12857]
  117839761: ATP-dependent RNA helicase DDX23/PRP28 [K12858; EC 5.6.2.7]
  117857079: pre-mRNA-splicing factor SPF27 [K12861]
  117838604: pleiotropic regulator 1 [K12862]
  117853790: protein CWC15 [K12863]
  117841694: beta-catenin-like protein 1 [K12864]
  117858476: polyglutamine-binding protein 1 [K12865]
  117843827: pre-mRNA-splicing factor SYF1 [K12867]
  117852658: pre-mRNA-splicing factor SYF2 [K12868]
  117848880: uncharacterized protein [K12869]
  117853279: uncharacterized protein [K12869]
  117860643: pre-mRNA-splicing factor ISY1 [K12870]
  140222536: coiled-coil domain-containing protein 12 [K12871]
  117851713: pre-mRNA-splicing factor RBM22/SLT11 [K12872]
  117839557: intron-binding protein aquarius [K12874]
  117838034: apoptotic chromatin condensation inducer in the nucleus [K12875]
  117845226: uncharacterized protein LOC117845226 isoform X1 [K12875]
  117835110: RNA-binding protein Y14B-like [K12876]
  117848734: RNA-binding protein Y14A-like [K12876]
  117858055: RNA-binding protein Y14A-like [K12876]
  117846043: protein mago nashi homolog 2-like [K12877]
  117860957: protein mago nashi homolog 1 [K12877]
  117839290: THO complex subunit 1 [K12878]
  117857281: THO complex subunit 2 [K12879]
  117843767: THO complex subunit 3 isoform X1 [K12880]
  117838407: THO complex subunit 4A-like [K12881]
  117846493: THO complex subunit 4B-like [K12881]
  117852621: THO complex subunit 4D-like isoform X1 [K12881]
  117853152: THO complex subunit 4A-like isoform X1 [K12881]
  117862147: THO complex subunit 4D-like isoform X1 [K12881]
  117839301: LOW QUALITY PROTEIN: nuclear cap-binding protein subunit 1 [K12882]
  117841745: nuclear cap-binding protein subunit 2 [K12883]
  117838984: serine/arginine-rich splicing factor SR30 [K12890]
  117840907: serine/arginine-rich splicing factor RSZ21 [K12896]
  117861269: serine/arginine-rich splicing factor RSZ23 [K12896]
  117863668: serine/arginine-rich splicing factor RS2Z33 [K12896]
  117841687: eukaryotic initiation factor 4A-III homolog B [K13025; EC 5.6.2.7]
  117863317: splicing factor-like protein 1 [K13095]
  117858001: RNA-binding protein FUS [K13098]
  117852451: pre-mRNA-splicing factor CWC26 [K13106]
  117838807: RNA-binding motif protein, X-linked 2 [K13107]
  117848207: smad nuclear-interacting protein 1 [K13108]
  117839355: THO complex subunit 5A-like isoform X1 [K13174]
  117843747: THO complex subunit 6 [K13175]
  117838206: THO complex subunit 7B-like isoform X1 [K13176]
  117838751: THO complex subunit 7B-like [K13176]
  117855604: THO complex subunit 7B-like [K13176]
  117851125: U2 spliceosomal RNA [K14277]
  117859412: U2 spliceosomal RNA [K14277]
  117841820: U5 spliceosomal RNA [K14279]
  117851094: U5 spliceosomal RNA [K14279]
  117854334: U5 spliceosomal RNA [K14279]
  117862284: U5 spliceosomal RNA [K14279]
  117862285: U5 spliceosomal RNA [K14279]
  117834887: U6 spliceosomal RNA [K14280]
  117860358: pre-mRNA-splicing factor CWC25 [K28450]

Name of this pathway: Spliceosome - Setaria viridis (green foxtail)
KEGG pathway svs03040
Class: Genetic Information Processing > Transcription
